Nitrogen metabolism in Escherichia sp 3 2 53FAA
Subsystem of AGORA2 Escherichia sp 3 2 53FAA, a genome-scale metabolic model of Escherichia sp 3 2 53FAA, version 2.01. It holds 3 reactions and 2 genes.

1. nitric oxide dioxygenase, EC 1.14.12.17
   Nicotinamide adenine dinucleotide - reduced + 2 Nitric oxide + 2 O2 => proton + Nicotinamide adenine dinucleotide + 2 Nitrate  (cytosol)
   Genes: 469598.5.3164_88.peg

2. nitric oxide dioxygenase, EC 1.14.12.17
   Nicotinamide adenine dinucleotide phosphate - reduced + 2 Nitric oxide + 2 O2 => proton + Nicotinamide adenine dinucleotide phosphate + 2 Nitrate  (cytosol)
   Genes: 469598.5.3164_88.peg

3. Ureidoglycolate hydrolase, EC 3.5.3.19
   Water + 2 proton + (-)-Ureidoglycolate => Carbon dioxide + glyoxylate + 2 Ammonium  (cytosol)
   Genes: 469598.5.peg.469

Genes: 469598.5.3164_88.peg, 469598.5.peg.469